A KEGG organism pathway
Organism: Vibrio campbellii ATCC BAA-1116 (Prokaryotes > Bacteria > other Gammaproteobacteria > Vibrio)
Projected from a reference pathway through KEGG orthologs, so not all of it need apply to this organism.

Reactions:
  L-Asparagine => L-Aspartate. L-Asparagine + H2O <=> L-Aspartate + Ammonia (R00485, EC 3.5.1.1). Catalysed by L-asparaginase: ansA (M892_15805), ansB (M892_19735); L-asparaginase / beta-aspartyl-peptidase: M892_12285.
  3-Cyano-L-alanine => gamma-Glutamyl-beta-cyanoalanine. 3-Cyano-L-alanine + L-Glutamate <=> gamma-Glutamyl-beta-cyanoalanine + H2O (R03970, EC 2.3.2.2). Catalysed by gamma-glutamyltranspeptidase / glutathione hydrolase: M892_10980.
  3-Aminopropiononitrile => gamma-Glutamyl-beta-aminopropiononitrile. 3-Aminopropiononitrile + L-Glutamate <=> gamma-Glutamyl-beta-aminopropiononitrile + H2O (R03971, EC 2.3.2.2). Catalysed by gamma-glutamyltranspeptidase / glutathione hydrolase: M892_10980.
  Dhurrin => (S)-4-Hydroxymandelonitrile. Dhurrin + H2O <=> (S)-4-Hydroxymandelonitrile + beta-D-Glucose (R10035, EC 3.2.1.21). Catalysed by beta-glucosidase: M892_27415; beta-glucosidase: M892_17970.
  Glycine <=> L-Serine. 5,10-Methylenetetrahydrofolate + Glycine + H2O <=> Tetrahydrofolate + L-Serine (R00945, EC 2.1.2.1). Catalysed by glycine hydroxymethyltransferase: glyA (M892_06920), M892_21965.
  Prunasin => Mandelonitrile. Prunasin + H2O <=> Mandelonitrile + D-Glucose (R02558, EC 3.2.1.21). Catalysed by beta-glucosidase: M892_27415; beta-glucosidase: M892_17970.
  Amygdalin => Prunasin. Prunasin + D-Glucose <=> Amygdalin + H2O (R02985, EC 3.2.1.21). Catalysed by beta-glucosidase: M892_27415; beta-glucosidase: M892_17970.
  Lotaustralin => (2R)-2-Hydroxy-2-methylbutanenitrile. Lotaustralin + H2O <=> (2R)-2-Hydroxy-2-methylbutanenitrile + beta-D-Glucose (R10039, EC 3.2.1.21). Catalysed by beta-glucosidase: M892_27415; beta-glucosidase: M892_17970.
  Linamarin => Acetone cyanohydrin. Linamarin + H2O <=> Acetone cyanohydrin + beta-D-Glucose (R10040, EC 3.2.1.21). Catalysed by beta-glucosidase: M892_27415; beta-glucosidase: M892_17970.

This pathway is Cyanoamino acid metabolism - Vibrio campbellii ATCC BAA-1116.
KEGG pathway vca00460
Class: Metabolism > Metabolism of other amino acids
